MapMan bin: RNA biosynthesis > RNA polymerase III-dependent transcription > TFIIIc transcription factor complex > component TFC1/Tau95
Species: Magnolia biondii
Database: MapMan bin assignment (PLAZA 5.0)
Identifier: 15.4.4.1
Parent bin: RNA biosynthesis > RNA polymerase III-dependent transcription > TFIIIc transcription factor complex

Genes assigned to this bin (1):
- MBI16_g29049_MAGBIO
